N-acetylneuraminate degradation in Machaerirhynchus nigripectus

Class: Amino-sugar metabolism. Proteins placed by automatic annotation (unreviewed entries).

Sub-pathway: D-fructose 6-phosphate from N-acetylneuraminate
Step 4 of 5: N-acetylglucosamine-6-phosphate deacetylase (EC 3.5.1.25). Genes: Amdhd2 (MACNIG_R00899, A0A7K6JL12)
  N-acetyl-D-glucosamine 6-phosphate + H2O = D-glucosamine 6-phosphate + acetate [RHEA:22936]
